Peptidoglycan recycling in Caenispirillum bisanense

Class: Cell wall biogenesis. Proteins placed by automatic annotation (unreviewed entries).

Member: anhydro-N-acetylmuramic acid kinase (EC 2.7.1.170). Genes: anmK (SAMN05421508_101182, A0A286G1C6)
  1,6-anhydro-N-acetyl-beta-muramate + ATP + H2O = N-acetyl-D-muramate 6-phosphate + ADP + H(+) [RHEA:24952]
